Lipopolysaccharide biosynthesis in Paracoccus thiocyanatus

Class: Bacterial outer membrane biogenesis. Proteins placed by automatic annotation (unreviewed entries).

Member: 3-deoxy-8-phosphooctulonate synthase (EC 2.5.1.55). Genes: kdsA (DIE28_16390, A0A3D8P787)
  D-arabinose 5-phosphate + phosphoenolpyruvate + H2O = 3-deoxy-alpha-D-manno-2-octulosonate-8-phosphate + phosphate [RHEA:14053]
